Pathway: Fatty acid biosynthesis - Tautonia plasticadhaerens
KEGG pathway tpla00061
Organism: Tautonia plasticadhaerens (Prokaryotes > Bacteria > Planctomycetota > Tautonia)
Genes are placed on KEGG's reference pathway by orthology. The organism may not use every step.
Class: Metabolism > Lipid metabolism

Fatty acid biosynthesis, elongation (module M00083, complete in this genome):
1. Acetyl-[acyl-carrier protein] + Malonyl-[acyl-carrier protein] => Acetoacetyl-[acp]. Acetyl-[acyl-carrier protein] + Malonyl-[acyl-carrier protein] <=> Acetoacetyl-[acp] + CO2 + Acyl-carrier protein (R04355, EC 2.3.1.179). Catalysed by 3-oxoacyl-[acyl-carrier-protein] synthase II: fabF_1 (ElP_07280), fabF_2 (ElP_07790), fabF_3 (ElP_15410), fabF_4 (ElP_15420), fabF_5 (ElP_33090), fabF_6 (ElP_33160), fabF_7 (ElP_50530), fabF_8 (ElP_62320).
2. Acetoacetyl-[acp] <=> (3R)-3-Hydroxybutanoyl-[acyl-carrier protein]. (3R)-3-Hydroxybutanoyl-[acyl-carrier protein] + NADP+ <=> Acetoacetyl-[acp] + NADPH + H+ (R04533, EC 1.1.1.100). Catalysed by 3-oxoacyl-[acyl-carrier protein] reductase: fabG_1 (ElP_07770), fabG_6 (ElP_25050).
3. (3R)-3-Hydroxybutanoyl-[acyl-carrier protein] <=> But-2-enoyl-[acyl-carrier protein]. (3R)-3-Hydroxybutanoyl-[acyl-carrier protein] <=> But-2-enoyl-[acyl-carrier protein] + H2O (R04428, EC 4.2.1.59). Catalysed by 3-hydroxyacyl-[acyl-carrier-protein] dehydratase: fabZ_1 (ElP_11100), fabZ_2 (ElP_15380), fabZ_3 (ElP_15400); UDP-3-O-[3-hydroxymyristoyl] N-acetylglucosamine deacetylase / 3-hydroxyacyl-[acyl-carrier-protein] dehydratase: lpxC (ElP_52260).
4. But-2-enoyl-[acyl-carrier protein] <=> Butyryl-[acp]. Butyryl-[acp] + NAD+ <=> But-2-enoyl-[acyl-carrier protein] + NADH + H+ (R04429, EC 1.3.1.9). Catalysed by enoyl-[acyl-carrier protein] reductase I: fabI (ElP_59500). Alternatively: Butyryl-[acp] + NADP+ <=> But-2-enoyl-[acyl-carrier protein] + NADPH + H+ (R04430, EC 1.3.1.10). Catalysed by enoyl-[acyl-carrier protein] reductase I: fabI.
5. Butyryl-[acp] + Malonyl-[acyl-carrier protein] => 3-Oxohexanoyl-[acp]. Butyryl-[acp] + Malonyl-[acyl-carrier protein] <=> 3-Oxohexanoyl-[acp] + CO2 + Acyl-carrier protein (R04952, EC 2.3.1.179). Catalysed by 3-oxoacyl-[acyl-carrier-protein] synthase II: fabF_1, fabF_2, fabF_3, fabF_4, fabF_5, fabF_6, fabF_7, fabF_8.
6. 3-Oxohexanoyl-[acp] <=> (3R)-3-Hydroxyhexanoyl-[acyl-carrier protein]. (3R)-3-Hydroxyhexanoyl-[acyl-carrier protein] + NADP+ <=> 3-Oxohexanoyl-[acp] + NADPH + H+ (R04953, EC 1.1.1.100). Catalysed by 3-oxoacyl-[acyl-carrier protein] reductase: fabG_1, fabG_6.
7. (3R)-3-Hydroxyhexanoyl-[acyl-carrier protein] <=> trans-Hex-2-enoyl-[acp]. (3R)-3-Hydroxyhexanoyl-[acyl-carrier protein] <=> trans-Hex-2-enoyl-[acp] + H2O (R04954, EC 4.2.1.59). Catalysed by 3-hydroxyacyl-[acyl-carrier-protein] dehydratase: fabZ_1, fabZ_2, fabZ_3; UDP-3-O-[3-hydroxymyristoyl] N-acetylglucosamine deacetylase / 3-hydroxyacyl-[acyl-carrier-protein] dehydratase: lpxC.
8. trans-Hex-2-enoyl-[acp] <=> Hexanoyl-[acp]. Hexanoyl-[acp] + NAD+ <=> trans-Hex-2-enoyl-[acp] + NADH + H+ (R04955, EC 1.3.1.9). Catalysed by enoyl-[acyl-carrier protein] reductase I: fabI. Alternatively: Hexanoyl-[acp] + NADP+ <=> trans-Hex-2-enoyl-[acp] + NADPH + H+ (R04956, EC 1.3.1.10). Catalysed by enoyl-[acyl-carrier protein] reductase I: fabI.
9. Hexanoyl-[acp] + Malonyl-[acyl-carrier protein] => 3-Oxooctanoyl-[acp]. Hexanoyl-[acp] + Malonyl-[acyl-carrier protein] <=> 3-Oxooctanoyl-[acp] + CO2 + Acyl-carrier protein (R04957, EC 2.3.1.179). Catalysed by 3-oxoacyl-[acyl-carrier-protein] synthase II: fabF_1, fabF_2, fabF_3, fabF_4, fabF_5, fabF_6, fabF_7, fabF_8.
10. 3-Oxooctanoyl-[acp] <=> (3R)-3-Hydroxyoctanoyl-[acyl-carrier protein]. (3R)-3-Hydroxyoctanoyl-[acyl-carrier protein] + NADP+ <=> 3-Oxooctanoyl-[acp] + NADPH + H+ (R04536, EC 1.1.1.100). Catalysed by 3-oxoacyl-[acyl-carrier protein] reductase: fabG_1, fabG_6.
11. (3R)-3-Hydroxyoctanoyl-[acyl-carrier protein] <=> trans-Oct-2-enoyl-[acp]. (3R)-3-Hydroxyoctanoyl-[acyl-carrier protein] <=> trans-Oct-2-enoyl-[acp] + H2O (R04537, EC 4.2.1.59). Catalysed by 3-hydroxyacyl-[acyl-carrier-protein] dehydratase: fabZ_1, fabZ_2, fabZ_3; UDP-3-O-[3-hydroxymyristoyl] N-acetylglucosamine deacetylase / 3-hydroxyacyl-[acyl-carrier-protein] dehydratase: lpxC.
12. trans-Oct-2-enoyl-[acp] <=> Octanoyl-[acp]. Octanoyl-[acp] + NAD+ <=> trans-Oct-2-enoyl-[acp] + NADH + H+ (R04958, EC 1.3.1.9). Catalysed by enoyl-[acyl-carrier protein] reductase I: fabI. Alternatively: Octanoyl-[acp] + NADP+ <=> trans-Oct-2-enoyl-[acp] + NADPH + H+ (R04959, EC 1.3.1.10). Catalysed by enoyl-[acyl-carrier protein] reductase I: fabI.
13. Octanoyl-[acp] + Malonyl-[acyl-carrier protein] => 3-Oxodecanoyl-[acp]. Octanoyl-[acp] + Malonyl-[acyl-carrier protein] <=> 3-Oxodecanoyl-[acp] + CO2 + Acyl-carrier protein (R04960, EC 2.3.1.179). Catalysed by 3-oxoacyl-[acyl-carrier-protein] synthase II: fabF_1, fabF_2, fabF_3, fabF_4, fabF_5, fabF_6, fabF_7, fabF_8.
14. 3-Oxodecanoyl-[acp] <=> (3R)-3-Hydroxydecanoyl-[acyl-carrier protein]. (3R)-3-Hydroxydecanoyl-[acyl-carrier protein] + NADP+ <=> 3-Oxodecanoyl-[acp] + NADPH (R04534, EC 1.1.1.100). Catalysed by 3-oxoacyl-[acyl-carrier protein] reductase: fabG_1, fabG_6.
15. (3R)-3-Hydroxydecanoyl-[acyl-carrier protein] <=> trans-Dec-2-enoyl-[acp]. (3R)-3-Hydroxydecanoyl-[acyl-carrier protein] <=> trans-Dec-2-enoyl-[acp] + H2O (R04535, EC 4.2.1.59). Catalysed by 3-hydroxyacyl-[acyl-carrier-protein] dehydratase: fabZ_1, fabZ_2, fabZ_3; UDP-3-O-[3-hydroxymyristoyl] N-acetylglucosamine deacetylase / 3-hydroxyacyl-[acyl-carrier-protein] dehydratase: lpxC.
16. trans-Dec-2-enoyl-[acp] <=> Decanoyl-[acp]. Decanoyl-[acp] + NAD+ <=> trans-Dec-2-enoyl-[acp] + NADH + H+ (R04961, EC 1.3.1.9). Catalysed by enoyl-[acyl-carrier protein] reductase I: fabI. Alternatively: Decanoyl-[acp] + NADP+ <=> trans-Dec-2-enoyl-[acp] + NADPH + H+ (R04962, EC 1.3.1.10). Catalysed by enoyl-[acyl-carrier protein] reductase I: fabI.
17. Decanoyl-[acp] + Malonyl-[acyl-carrier protein] => 3-Oxododecanoyl-[acp]. Decanoyl-[acp] + Malonyl-[acyl-carrier protein] <=> 3-Oxododecanoyl-[acp] + CO2 + Acyl-carrier protein (R04963, EC 2.3.1.179). Catalysed by 3-oxoacyl-[acyl-carrier-protein] synthase II: fabF_1, fabF_2, fabF_3, fabF_4, fabF_5, fabF_6, fabF_7, fabF_8.
18. 3-Oxododecanoyl-[acp] <=> (3R)-3-Hydroxydodecanoyl-[acyl-carrier protein]. (3R)-3-Hydroxydodecanoyl-[acyl-carrier protein] + NADP+ <=> 3-Oxododecanoyl-[acp] + NADPH + H+ (R04964, EC 1.1.1.100). Catalysed by 3-oxoacyl-[acyl-carrier protein] reductase: fabG_1, fabG_6.
19. (3R)-3-Hydroxydodecanoyl-[acyl-carrier protein] <=> trans-Dodec-2-enoyl-[acp]. (3R)-3-Hydroxydodecanoyl-[acyl-carrier protein] <=> trans-Dodec-2-enoyl-[acp] + H2O (R04965, EC 4.2.1.59). Catalysed by 3-hydroxyacyl-[acyl-carrier-protein] dehydratase: fabZ_1, fabZ_2, fabZ_3; UDP-3-O-[3-hydroxymyristoyl] N-acetylglucosamine deacetylase / 3-hydroxyacyl-[acyl-carrier-protein] dehydratase: lpxC.
20. trans-Dodec-2-enoyl-[acp] <=> Dodecanoyl-[acyl-carrier protein]. Dodecanoyl-[acyl-carrier protein] + NAD+ <=> trans-Dodec-2-enoyl-[acp] + NADH + H+ (R04724, EC 1.3.1.9). Catalysed by enoyl-[acyl-carrier protein] reductase I: fabI. Alternatively: Dodecanoyl-[acyl-carrier protein] + NADP+ <=> trans-Dodec-2-enoyl-[acp] + NADPH + H+ (R04725, EC 1.3.1.10). Catalysed by enoyl-[acyl-carrier protein] reductase I: fabI.
21. Dodecanoyl-[acyl-carrier protein] + Malonyl-[acyl-carrier protein] => 3-Oxotetradecanoyl-[acp]. Dodecanoyl-[acyl-carrier protein] + Malonyl-[acyl-carrier protein] <=> 3-Oxotetradecanoyl-[acp] + CO2 + Acyl-carrier protein (R04726, EC 2.3.1.179). Catalysed by 3-oxoacyl-[acyl-carrier-protein] synthase II: fabF_1, fabF_2, fabF_3, fabF_4, fabF_5, fabF_6, fabF_7, fabF_8.
22. 3-Oxotetradecanoyl-[acp] <=> (3R)-3-Hydroxytetradecanoyl-[acyl-carrier protein]. (3R)-3-Hydroxytetradecanoyl-[acyl-carrier protein] + NADP+ <=> 3-Oxotetradecanoyl-[acp] + NADPH + H+ (R04566, EC 1.1.1.100). Catalysed by 3-oxoacyl-[acyl-carrier protein] reductase: fabG_1, fabG_6.
23. (3R)-3-Hydroxytetradecanoyl-[acyl-carrier protein] <=> trans-Tetradec-2-enoyl-[acp]. (3R)-3-Hydroxytetradecanoyl-[acyl-carrier protein] <=> trans-Tetradec-2-enoyl-[acp] + H2O (R04568, EC 4.2.1.59). Catalysed by 3-hydroxyacyl-[acyl-carrier-protein] dehydratase: fabZ_1, fabZ_2, fabZ_3; UDP-3-O-[3-hydroxymyristoyl] N-acetylglucosamine deacetylase / 3-hydroxyacyl-[acyl-carrier-protein] dehydratase: lpxC.
24. trans-Tetradec-2-enoyl-[acp] <=> Tetradecanoyl-[acp]. Tetradecanoyl-[acp] + NAD+ <=> trans-Tetradec-2-enoyl-[acp] + NADH + H+ (R04966, EC 1.3.1.9). Catalysed by enoyl-[acyl-carrier protein] reductase I: fabI. Alternatively: Tetradecanoyl-[acp] + NADP+ <=> trans-Tetradec-2-enoyl-[acp] + NADPH + H+ (R04967, EC 1.3.1.10). Catalysed by enoyl-[acyl-carrier protein] reductase I: fabI.
25. Tetradecanoyl-[acp] + Malonyl-[acyl-carrier protein] => 3-Oxohexadecanoyl-[acp]. Tetradecanoyl-[acp] + Malonyl-[acyl-carrier protein] <=> 3-Oxohexadecanoyl-[acp] + CO2 + Acyl-carrier protein (R04968, EC 2.3.1.179). Catalysed by 3-oxoacyl-[acyl-carrier-protein] synthase II: fabF_1, fabF_2, fabF_3, fabF_4, fabF_5, fabF_6, fabF_7, fabF_8.
26. 3-Oxohexadecanoyl-[acp] <=> (3R)-3-Hydroxypalmitoyl-[acyl-carrier protein]. (3R)-3-Hydroxypalmitoyl-[acyl-carrier protein] + NADP+ <=> 3-Oxohexadecanoyl-[acp] + NADPH + H+ (R04543, EC 1.1.1.100). Catalysed by 3-oxoacyl-[acyl-carrier protein] reductase: fabG_1, fabG_6.
27. (3R)-3-Hydroxypalmitoyl-[acyl-carrier protein] <=> trans-Hexadec-2-enoyl-[acp]. (3R)-3-Hydroxypalmitoyl-[acyl-carrier protein] <=> trans-Hexadec-2-enoyl-[acp] + H2O (R04544, EC 4.2.1.59). Catalysed by 3-hydroxyacyl-[acyl-carrier-protein] dehydratase: fabZ_1, fabZ_2, fabZ_3; UDP-3-O-[3-hydroxymyristoyl] N-acetylglucosamine deacetylase / 3-hydroxyacyl-[acyl-carrier-protein] dehydratase: lpxC.
28. trans-Hexadec-2-enoyl-[acp] <=> Hexadecanoyl-[acp]. Hexadecanoyl-[acp] + NAD+ <=> trans-Hexadec-2-enoyl-[acp] + NADH + H+ (R04969, EC 1.3.1.9). Catalysed by enoyl-[acyl-carrier protein] reductase I: fabI. Alternatively: Hexadecanoyl-[acp] + NADP+ <=> trans-Hexadec-2-enoyl-[acp] + NADPH + H+ (R04970, EC 1.3.1.10). Catalysed by enoyl-[acyl-carrier protein] reductase I: fabI.

Fatty acid biosynthesis, initiation (module M00082, partly present):
1. Acetyl-CoA <=> Malonyl-CoA. ATP + Acetyl-CoA + HCO3- <=> ADP + Orthophosphate + Malonyl-CoA (R00742, EC 6.4.1.2). Catalysed by acetyl-CoA carboxylase, biotin carboxylase subunit: accC (ElP_63190); acetyl-CoA carboxylase carboxyl transferase subunit beta: accD (ElP_58440); acetyl-CoA carboxylase biotin carboxyl carrier protein: accB (ElP_63200).
2. Malonyl-CoA => Malonyl-[acyl-carrier protein]. Malonyl-CoA + Acyl-carrier protein <=> CoA + Malonyl-[acyl-carrier protein] (R01626, EC 2.3.1.39). Catalysed by [acyl-carrier-protein] S-malonyltransferase: fabD (ElP_07750).
3. From the substrate of step 1: Acetyl-CoA => Acetyl-[acyl-carrier protein]. Reaction R01624. No gene is listed for this step.
4. Acetyl-[acyl-carrier protein] + Malonyl-[acyl-carrier protein] => Acetoacetyl-[acp]. Reaction R04355 (fabF_1, fabF_2, fabF_3, fabF_4, fabF_5, fabF_6, fabF_7, fabF_8), as in step 1 of module M00083.
- Alternative to steps 3-4: Acetyl-CoA + Malonyl-[acyl-carrier protein] => Acetoacetyl-[acp]. Acetyl-CoA + Malonyl-[acyl-carrier protein] <=> Acetoacetyl-[acp] + CoA + CO2 (R10707, EC 2.3.1.180). Catalysed by 3-oxoacyl-[acyl-carrier-protein] synthase III: fabH (ElP_14620).

Further reactions:
- Acyl-[acyl-carrier protein] + Malonyl-[acyl-carrier protein] => 3-Oxoacyl-[acyl-carrier protein]. Acyl-[acyl-carrier protein] + Malonyl-[acyl-carrier protein] <=> 3-Oxoacyl-[acyl-carrier protein] + CO2 + Acyl-carrier protein (R02768, EC 2.3.1.179). Catalysed by 3-oxoacyl-[acyl-carrier-protein] synthase II: fabF_1, fabF_2, fabF_3, fabF_4, fabF_5, fabF_6, fabF_7, fabF_8.
- 3-Oxoacyl-[acyl-carrier protein] <=> (3R)-3-Hydroxyacyl-[acyl-carrier protein]. (3R)-3-Hydroxyacyl-[acyl-carrier protein] + NADP+ <=> 3-Oxoacyl-[acyl-carrier protein] + NADPH + H+ (R02767, EC 1.1.1.100). Catalysed by 3-oxoacyl-[acyl-carrier protein] reductase: fabG_1, fabG_6.
- (3R)-3-Hydroxyacyl-[acyl-carrier protein] <=> trans-2,3-Dehydroacyl-[acyl-carrier protein]. (3R)-3-Hydroxyacyl-[acyl-carrier protein] <=> trans-2,3-Dehydroacyl-[acyl-carrier protein] + H2O (R10208, EC 4.2.1.59). Catalysed by 3-hydroxyacyl-[acyl-carrier-protein] dehydratase: fabZ_1, fabZ_2, fabZ_3; UDP-3-O-[3-hydroxymyristoyl] N-acetylglucosamine deacetylase / 3-hydroxyacyl-[acyl-carrier-protein] dehydratase: lpxC.
- trans-2,3-Dehydroacyl-[acyl-carrier protein] <=> Acyl-[acyl-carrier protein]. Acyl-[acyl-carrier protein] + NAD+ <=> trans-2,3-Dehydroacyl-[acyl-carrier protein] + NADH + H+ (R01403, EC 1.3.1.9). Catalysed by enoyl-[acyl-carrier protein] reductase I: fabI.
- trans-2,3-Dehydroacyl-[acyl-carrier protein] <=> Acyl-[acyl-carrier protein]. Acyl-[acyl-carrier protein] + NADP+ <=> trans-2,3-Dehydroacyl-[acyl-carrier protein] + NADPH + H+ (R01404, EC 1.3.1.10). Catalysed by enoyl-[acyl-carrier protein] reductase I: fabI.
- Hexadecanoyl-[acp] + Malonyl-[acyl-carrier protein] => 3-Oxostearoyl-[acp]. Hexadecanoyl-[acp] + Malonyl-[acyl-carrier protein] <=> 3-Oxostearoyl-[acp] + Acyl-carrier protein + CO2 (R07762, EC 2.3.1.179). Catalysed by 3-oxoacyl-[acyl-carrier-protein] synthase II: fabF_1, fabF_2, fabF_3, fabF_4, fabF_5, fabF_6, fabF_7, fabF_8.
- 3-Oxostearoyl-[acp] <=> (3R)-3-Hydroxyoctadecanoyl-[acyl-carrier protein]. 3-Oxostearoyl-[acp] + NADPH + H+ <=> (3R)-3-Hydroxyoctadecanoyl-[acyl-carrier protein] + NADP+ (R07763, EC 1.1.1.100). Catalysed by 3-oxoacyl-[acyl-carrier protein] reductase: fabG_1, fabG_6.
- (3R)-3-Hydroxyoctadecanoyl-[acyl-carrier protein] <=> (2E)-Octadecenoyl-[acp]. (3R)-3-Hydroxyoctadecanoyl-[acyl-carrier protein] <=> (2E)-Octadecenoyl-[acp] + H2O (R07764, EC 2.3.1.-, 4.2.1.-). Catalysed by 3-hydroxyacyl-[acyl-carrier-protein] dehydratase: fabZ_1, fabZ_2, fabZ_3.
- (2E)-Octadecenoyl-[acp] <=> Octadecanoyl-[acyl-carrier protein]. (2E)-Octadecenoyl-[acp] + NADH + H+ <=> Octadecanoyl-[acyl-carrier protein] + NAD+ (R07765, EC 1.3.1.9). Catalysed by enoyl-[acyl-carrier protein] reductase I: fabI.

Modules complete in this genome:
- Fatty acid biosynthesis, elongation (M00083)
